# C5-Branched dibasic acid metabolism - Streptomyces boninensis TBRC7755
KEGG pathway sbon00660
Organism: Streptomyces boninensis TBRC7755
Derived from the reference map by orthology, which does not show that the pathway is active here.
Only part of this genome's gene assignments is listed here.
Class: Metabolism > Carbohydrate metabolism

[Reactions]
* Pyruvate => (S)-2-Acetolactate. (S)-2-Acetolactate + CO2 <=> 2 Pyruvate (R00226, EC 2.2.1.6). Catalysed by acetolactate synthase I/III small subunit: ilvN (ACNNMR_31305).
* Itaconate <=> Itaconyl-CoA. ATP + Itaconate + CoA <=> ADP + Orthophosphate + Itaconyl-CoA (R02404, EC 6.2.1.5). Catalysed by succinyl-CoA synthetase alpha subunit: sucD (ACNNMR_27180), sucD (ACNNMR_42685); succinyl-CoA synthetase beta subunit: sucC (ACNNMR_27175).
